Organism: Microbulbifer aggregans. Proteins placed by automatic annotation (unreviewed entries).

Sub-pathway: iminoaspartate from L-aspartate (oxidase route)
Step 1 of 1: L-aspartate oxidase (EC 1.4.3.16). Genes: nadB (AUP74_03107, A0A1C9WBF9)
  L-aspartate + O2 = iminosuccinate + H2O2 [RHEA:25876]

Sub-pathway: quinolinate from iminoaspartate
Step 1 of 1: quinolinate synthase (EC 2.5.1.72). Genes: nadA (AUP74_00176, A0A1C9W3C2)
  iminosuccinate + dihydroxyacetone phosphate = quinolinate + phosphate + 2 H2O + H(+) [RHEA:25888]

Sub-pathway: nicotinate D-ribonucleotide from quinolinate
Step 1 of 1: nicotinate-nucleotide diphosphorylase (carboxylating) (EC 2.4.2.19). Genes: nadC (AUP74_01922, A0A1C9W874)
  nicotinate beta-D-ribonucleotide + CO2 + diphosphate = quinolinate + 5-phospho-alpha-D-ribose 1-diphosphate + 2 H(+) [RHEA:12733]

Sub-pathway: deamido-NAD(+) from nicotinate D-ribonucleotide
Step 1 of 1: nicotinate-nucleotide adenylyltransferase (EC 2.7.7.18). Genes: nadD (AUP74_01702, A0A1C9W7M5)
  nicotinate beta-D-ribonucleotide + ATP + H(+) = deamido-NAD(+) + diphosphate [RHEA:22860]

Sub-pathway: NAD(+) from deamido-NAD(+) (L-Gln route)
Step 1 of 1: NAD(+) synthase (glutamine-hydrolyzing) (EC 6.3.5.1). Genes: nadE (AUP74_01448, A0A1C9W6X7)
  deamido-NAD(+) + L-glutamine + ATP + H2O = L-glutamate + AMP + diphosphate + NAD(+) + H(+) [RHEA:24384]

Pathway: NAD(+) biosynthesis (cofactor biosynthesis) in Microbulbifer aggregans.
